Alpha-ribazole biosynthesis in Ruegeria denitrificans

Class: Nucleoside biosynthesis. Proteins placed by automatic annotation (unreviewed entries).

Sub-pathway: alpha-ribazole from 5,6-dimethylbenzimidazole
Step 1 of 2: nicotinate-nucleotide--dimethylbenzimidazole phosphoribosyltransferase (EC 2.4.2.21). Genes: cobU (RUE5091_01205, A0A0P1I622)
  5,6-dimethylbenzimidazole + nicotinate beta-D-ribonucleotide = alpha-ribazole 5'-phosphate + nicotinate + H(+) [RHEA:11196]
